Pathway: Tryptophan metabolism - Rhinopithecus roxellana (golden snub-nosed monkey)
KEGG pathway rro00380
Organism: Rhinopithecus roxellana (golden snub-nosed monkey) (Eukaryotes > Animals > Mammals > Primates)
The steps and any description are KEGG's general ones. This genome's genes are matched to them by orthology.
Class: Metabolism > Amino acid metabolism

[Tryptophan metabolism, tryptophan => kynurenine => 2-aminomuconate (module M00038, complete in this genome)]
1. L-Tryptophan => L-Formylkynurenine. L-Tryptophan + Oxygen <=> L-Formylkynurenine (R00678, EC 1.13.11.11, 1.13.11.52). Catalysed by tryptophan 2,3-dioxygenase: TDO2 (104658106); indoleamine 2,3-dioxygenase: IDO2 (104655209), IDO1 (104655211).
2. L-Formylkynurenine => L-Kynurenine. L-Formylkynurenine + H2O <=> Formate + L-Kynurenine (R01959, EC 3.5.1.9). Catalysed by arylformamidase: AFMID (104677020).
3. L-Kynurenine => 3-Hydroxy-L-kynurenine. L-Kynurenine + Oxygen + NADPH + H+ <=> 3-Hydroxy-L-kynurenine + NADP+ + H2O (R01960, EC 1.14.13.9). Catalysed by kynurenine 3-monooxygenase: KMO (104679204).
4. 3-Hydroxy-L-kynurenine => 3-Hydroxyanthranilate. 3-Hydroxy-L-kynurenine + H2O <=> 3-Hydroxyanthranilate + L-Alanine (R02668, EC 3.7.1.3). Catalysed by kynureninase: KYNU (104654628).
5. 3-Hydroxyanthranilate => 2-Amino-3-carboxymuconate semialdehyde. 3-Hydroxyanthranilate + Oxygen <=> 2-Amino-3-carboxymuconate semialdehyde (R02665, EC 1.13.11.6). Catalysed by 3-hydroxyanthranilate 3,4-dioxygenase: HAAO (104677535).
6. 2-Amino-3-carboxymuconate semialdehyde => 2-Aminomuconate semialdehyde. 2-Amino-3-carboxymuconate semialdehyde <=> 2-Aminomuconate semialdehyde + CO2 (R04323, EC 4.1.1.45). Catalysed by aminocarboxymuconate-semialdehyde decarboxylase: ACMSD (104665606).
7. 2-Aminomuconate semialdehyde => 2-Aminomuconate. 2-Aminomuconate semialdehyde + NAD+ + H2O <=> 2-Aminomuconate + H+ + NADH (R03889, EC 1.2.1.32). Catalysed by aminomuconate-semialdehyde dehydrogenase: ALDH8A1 (104668114).

[Melatonin biosynthesis, animals, tryptophan => serotonin => melatonin (module M00037, partly present)]
1. L-Tryptophan => 5-Hydroxy-L-tryptophan. Tetrahydrobiopterin + L-Tryptophan + Oxygen <=> 5-Hydroxy-L-tryptophan + Dihydrobiopterin + H2O (R01814, EC 1.14.16.4). Catalysed by tryptophan 5-monooxygenase: TPH1 (104667637), TPH2 (104668095).
2. 5-Hydroxy-L-tryptophan => Serotonin. 5-Hydroxy-L-tryptophan <=> Serotonin + CO2 (R02701, EC 4.1.1.28). Catalysed by aromatic-L-amino-acid/L-tryptophan decarboxylase: DDC (104657651).
3. Serotonin => N-Acetylserotonin. Acetyl-CoA + Serotonin <=> CoA + N-Acetylserotonin (R02911, EC 2.3.1.87). Catalysed by arylalkylamine N-acetyltransferase: AANAT (104681272).
4. N-Acetylserotonin => Melatonin. Reaction R03130. No gene is listed for this step.

[Further reactions]
L-Tryptophan => Tryptamine. L-Tryptophan <=> Tryptamine + CO2 (R00685, EC 4.1.1.105, 4.1.1.28). Catalysed by aromatic-L-amino-acid/L-tryptophan decarboxylase: DDC.
3-Hydroxyanthranilate => Cinnavalininate. 2 3-Hydroxyanthranilate + 4 Oxygen <=> Cinnavalininate + 2 Superoxide + 2 Hydrogen peroxide + 2 H+ (R02670, EC 1.11.1.6). Catalysed by catalase: CAT (104658349).
Indole-3-acetaldehyde => Indole-3-acetate. Indole-3-acetaldehyde + NAD+ + H2O <=> Indole-3-acetate + NADH + H+ (R02678, EC 1.2.1.3). Catalysed by aldehyde dehydrogenase (NAD+): ALDH3A2 (104663275), ALDH1B1 (104667527), ALDH2 (104674556); aldehyde dehydrogenase family 9 member A1: ALDH9A1 (104670179); aldehyde dehydrogenase family 7 member A1: ALDH7A1 (104677423).
L-Tryptophan => Indolepyruvate. L-Tryptophan + H2O + Oxygen <=> Indolepyruvate + Ammonia + Hydrogen peroxide (R00677, EC 1.4.3.2). Catalysed by L-amino-acid oxidase: IL4I1 (104667273).
L-Formylkynurenine => Formylanthranilate. L-Formylkynurenine + H2O <=> Formylanthranilate + L-Alanine (R03936, EC 3.7.1.3). Catalysed by kynureninase: KYNU.
Formylanthranilate => Anthranilate. Formylanthranilate + H2O <=> Formate + Anthranilate (R00988, EC 3.5.1.9). Catalysed by arylformamidase: AFMID.
L-Kynurenine => Anthranilate. L-Kynurenine + H2O <=> Anthranilate + L-Alanine (R00987, EC 3.7.1.3). Catalysed by kynureninase: KYNU.
L-Kynurenine => 4-(2-Aminophenyl)-2,4-dioxobutanoate. L-Kynurenine + 2-Oxoglutarate <=> 4-(2-Aminophenyl)-2,4-dioxobutanoate + L-Glutamate (R01956, EC 2.6.1.7). Catalysed by kynurenine---oxoglutarate transaminase / cysteine-S-conjugate beta-lyase / glutamine---phenylpyruvate transaminase: KYAT1 (104660517), KYAT3 (104664603); kynurenine/2-aminoadipate aminotransferase: AADAT (104662870).
3-Hydroxy-L-kynurenine => 4-(2-Amino-3-hydroxyphenyl)-2,4-dioxobutanoate. 3-Hydroxy-L-kynurenine + 2-Oxoglutarate <=> 4-(2-Amino-3-hydroxyphenyl)-2,4-dioxobutanoate + L-Glutamate (R04171, EC 2.6.1.7). Catalysed by kynurenine---oxoglutarate transaminase / cysteine-S-conjugate beta-lyase / glutamine---phenylpyruvate transaminase: KYAT1, KYAT3; kynurenine/2-aminoadipate aminotransferase: AADAT.
3-Hydroxykynurenamine => 4,8-Dihydroxyquinoline. 3-Hydroxykynurenamine + Oxygen <=> 4,8-Dihydroxyquinoline + Ammonia + Hydrogen peroxide (R04907, EC 1.4.3.4). Catalysed by monoamine oxidase: MAOA (104653770), MAOB (104653771).
2-Oxoadipate => Glutaryl-CoA. 2-Oxoadipate + CoA + NAD+ <=> Glutaryl-CoA + CO2 + NADH + H+ (R01933, EC 1.2.1.-). Catalysed by dihydrolipoyl dehydrogenase: DLD (104677414); 2-oxoglutarate dehydrogenase E2 component (dihydrolipoamide succinyltransferase): DLST (104677580); 2-oxoadipate dehydrogenase E1 component: DHTKD1 (104664886).
Glutaryl-CoA => Crotonoyl-CoA. Glutaryl-CoA + Electron-transferring flavoprotein <=> Crotonoyl-CoA + Reduced electron-transferring flavoprotein + CO2 (R02488, EC 1.3.8.6). Catalysed by glutaryl-CoA dehydrogenase: GCDH (104661082).
Crotonoyl-CoA => (S)-3-Hydroxybutanoyl-CoA. (S)-3-Hydroxybutanoyl-CoA <=> Crotonoyl-CoA + H2O (R03026, EC 4.2.1.17). Catalysed by enoyl-CoA hydratase: ECHS1 (104677652); enoyl-CoA hydratase / 3-hydroxyacyl-CoA dehydrogenase / 3,2-trans-enoyl-CoA isomerase: EHHADH (104672740); enoyl-CoA hydratase / long-chain 3-hydroxyacyl-CoA dehydrogenase: HADHA (104677892).
(S)-3-Hydroxybutanoyl-CoA => Acetoacetyl-CoA. (S)-3-Hydroxybutanoyl-CoA + NAD+ <=> Acetoacetyl-CoA + NADH + H+ (R01975, EC 1.1.1.35). Catalysed by 3-hydroxyacyl-CoA dehydrogenase: HADH (104670046); enoyl-CoA hydratase / 3-hydroxyacyl-CoA dehydrogenase / 3,2-trans-enoyl-CoA isomerase: EHHADH.
Acetoacetyl-CoA => Acetyl-CoA. 2 Acetyl-CoA <=> CoA + Acetoacetyl-CoA (R00238, EC 2.3.1.9). Catalysed by acetyl-CoA C-acetyltransferase: ACAT1 (104660484), ACAT2 (104666422).
5-Hydroxy-L-tryptophan => 5-Hydroxy-N-formylkynurenine. 5-Hydroxy-L-tryptophan + Oxygen <=> 5-Hydroxy-N-formylkynurenine (R02702, EC 1.13.11.52). Catalysed by indoleamine 2,3-dioxygenase: IDO2, IDO1.
5-Hydroxy-N-formylkynurenine => 5-Hydroxykynurenine. 5-Hydroxy-N-formylkynurenine + H2O <=> 5-Hydroxykynurenine + Formate (R04911, EC 3.5.1.9). Catalysed by arylformamidase: AFMID.
5-Hydroxykynurenine => 5-Hydroxykynurenamine. 5-Hydroxykynurenamine + CO2 <=> 5-Hydroxykynurenine (R04909, EC 4.1.1.28). Catalysed by aromatic-L-amino-acid/L-tryptophan decarboxylase: DDC.
5-Hydroxykynurenamine => 4,6-Dihydroxyquinoline. 5-Hydroxykynurenamine + H2O + Oxygen <=> 4,6-Dihydroxyquinoline + Ammonia + Hydrogen peroxide + H2O (R04908, EC 1.4.3.4). Catalysed by monoamine oxidase: MAOA, MAOB.
Serotonin => 5-Hydroxyindoleacetaldehyde. Serotonin + H2O + Oxygen <=> 5-Hydroxyindoleacetaldehyde + Ammonia + Hydrogen peroxide (R02908, EC 1.4.3.4). Catalysed by monoamine oxidase: MAOA, MAOB.
5-Hydroxyindoleacetaldehyde => 5-Hydroxyindoleacetate. 5-Hydroxyindoleacetaldehyde + NAD+ + H2O <=> 5-Hydroxyindoleacetate + H+ + NADH (R04903, EC 1.2.1.3). Catalysed by aldehyde dehydrogenase (NAD+): ALDH3A2, ALDH1B1, ALDH2; aldehyde dehydrogenase family 9 member A1: ALDH9A1; aldehyde dehydrogenase family 7 member A1: ALDH7A1.
5-Hydroxyindoleacetaldehyde => 5-Hydroxyindoleacetate. 5-Hydroxyindoleacetaldehyde + Oxygen + H2O <=> 5-Hydroxyindoleacetate + Hydrogen peroxide (R04904, EC 1.2.3.1). Catalysed by aldehyde oxidase: 104670351, 104670357, 104670457.
Serotonin => Formyl-5-hydroxykynurenamine. Serotonin + Oxygen <=> Formyl-5-hydroxykynurenamine (R02909, EC 1.13.11.52). Catalysed by indoleamine 2,3-dioxygenase: IDO2, IDO1.
Serotonin => N-Methylserotonin. S-Adenosyl-L-methionine + Serotonin <=> S-Adenosyl-L-homocysteine + N-Methylserotonin (R02910, EC 2.1.1.49). Catalysed by methyltransferase: INMT (104663737).
Melatonin => Formyl-N-acetyl-5-methoxykynurenamine. Melatonin + Oxygen <=> Formyl-N-acetyl-5-methoxykynurenamine (R03628, EC 1.13.11.52). Catalysed by indoleamine 2,3-dioxygenase: IDO2, IDO1.
Melatonin => 6-Hydroxymelatonin. Melatonin + [Reduced NADPH---hemoprotein reductase] + Oxygen <=> 6-Hydroxymelatonin + [Oxidized NADPH---hemoprotein reductase] + H2O (R03629, EC 1.14.14.1). Catalysed by cytochrome P450 family 1 subfamily A1: 104672151; cytochrome P450 family 1 subfamily A2: 104672152; cytochrome P450 family 1 subfamily B1: 104680972.
Tryptamine => Indole-3-acetaldehyde. Tryptamine + H2O + Oxygen <=> Indole-3-acetaldehyde + Ammonia + Hydrogen peroxide (R02173, EC 1.4.3.22, 1.4.3.4). Catalysed by monoamine oxidase: MAOA, MAOB; diamine oxidase: AOC1 (104675391).
Tryptamine => N-Methyltryptamine. S-Adenosyl-L-methionine + Tryptamine <=> S-Adenosyl-L-homocysteine + N-Methyltryptamine (R02174, EC 2.1.1.49). Catalysed by methyltransferase: INMT.

[Modules complete in this genome]
Tryptophan metabolism, tryptophan => kynurenine => 2-aminomuconate (M00038)
NAD biosynthesis, tryptophan => quinolinate => NAD (M00912)
